Coenzyme A biosynthesis in Alkalimonas amylolytica

Class: Cofactor biosynthesis. Proteins placed by automatic annotation (unreviewed entries).

Sub-pathway: CoA from (R)-pantothenate
Step 1 of 5: pantothenate kinase (EC 2.7.1.33). Genes: coaX (SAMN04488051_11075, A0A1H4FGU5)
  (R)-pantothenate + ATP = (R)-4'-phosphopantothenate + ADP + H(+) [RHEA:16373]
Step 3 of 5: phosphopantothenoylcysteine decarboxylase (EC 4.1.1.36); phosphopantothenate--cysteine ligase (CTP) (EC 6.3.2.5). Genes: coaBC (SAMN04488051_101657, A0A1H3YGI4)
  N-[(R)-4-phosphopantothenoyl]-L-cysteine + H(+) = (R)-4'-phosphopantetheine + CO2 [RHEA:16793]
  (R)-4'-phosphopantothenate + L-cysteine + CTP = N-[(R)-4-phosphopantothenoyl]-L-cysteine + CMP + diphosphate + H(+) [RHEA:19397]
Step 4 of 5: pantetheine-phosphate adenylyltransferase (EC 2.7.7.3). Genes: coaD (SAMN04488051_101565, A0A1H3Y8J4)
  (R)-4'-phosphopantetheine + ATP + H(+) = 3'-dephospho-CoA + diphosphate [RHEA:19801]
Step 5 of 5: dephospho-CoA kinase (EC 2.7.1.24). Genes: coaE (SAMN04488051_106250, A0A1H4E6R7)
  3'-dephospho-CoA + ATP = ADP + CoA + H(+) [RHEA:18245]
